# Phenylalanine, tyrosine and tryptophan biosynthesis - Truepera radiovictrix
KEGG pathway tra00400
Organism: Truepera radiovictrix (Prokaryotes > Bacteria > Deinococcota > Truepera)
Genes are placed on KEGG's reference pathway by orthology. The organism may not use every step.
Class: Metabolism > Amino acid metabolism

## Tryptophan biosynthesis, chorismate => tryptophan (module M00023, complete in this genome)
(1) Chorismate => Anthranilate. Chorismate + Ammonia <=> Anthranilate + Pyruvate + H2O (R00985, EC 4.1.3.27). Catalysed by anthranilate synthase component I: Trad_2818; anthranilate synthase component II: Trad_2816. Alternatively: Chorismate + L-Glutamine <=> Anthranilate + Pyruvate + L-Glutamate (R00986, EC 4.1.3.27). Catalysed by anthranilate synthase component I: Trad_2818; anthranilate synthase component II: Trad_2816.
(2) Anthranilate <=> N-(5-Phospho-D-ribosyl)anthranilate. N-(5-Phospho-D-ribosyl)anthranilate + Diphosphate <=> Anthranilate + 5-Phospho-alpha-D-ribose 1-diphosphate (R01073, EC 2.4.2.18). Catalysed by anthranilate phosphoribosyltransferase: Trad_2814.
(3) N-(5-Phospho-D-ribosyl)anthranilate <=> 1-(2-Carboxyphenylamino)-1-deoxy-D-ribulose 5-phosphate (R03509, EC 5.3.1.24). Catalysed by phosphoribosylanthranilate isomerase: Trad_0030.
(4) 1-(2-Carboxyphenylamino)-1-deoxy-D-ribulose 5-phosphate <=> Indoleglycerol phosphate. 1-(2-Carboxyphenylamino)-1-deoxy-D-ribulose 5-phosphate <=> Indoleglycerol phosphate + CO2 + H2O (R03508, EC 4.1.1.48). Catalysed by indole-3-glycerol phosphate synthase: Trad_1002.
(5) Indoleglycerol phosphate <=> L-Tryptophan. L-Serine + Indoleglycerol phosphate <=> L-Tryptophan + D-Glyceraldehyde 3-phosphate + H2O (R02722, EC 4.2.1.20). Catalysed by tryptophan synthase alpha chain: Trad_2330; tryptophan synthase beta chain: Trad_2329.

## Shikimate pathway, phosphoenolpyruvate + erythrose-4P => chorismate (module M00022, partly present)
(1) Phosphoenolpyruvate + D-Erythrose 4-phosphate => 2-Dehydro-3-deoxy-D-arabino-heptonate 7-phosphate. Phosphoenolpyruvate + D-Erythrose 4-phosphate + H2O <=> 2-Dehydro-3-deoxy-D-arabino-heptonate 7-phosphate + Orthophosphate (R01826, EC 2.5.1.54). Catalysed by 3-deoxy-7-phosphoheptulonate synthase: Trad_0809; 3-deoxy-7-phosphoheptulonate synthase / chorismate mutase: Trad_1938.
(2) 2-Dehydro-3-deoxy-D-arabino-heptonate 7-phosphate => 3-Dehydroquinate. 2-Dehydro-3-deoxy-D-arabino-heptonate 7-phosphate <=> 3-Dehydroquinate + Orthophosphate (R03083, EC 4.2.3.4). Catalysed by 3-dehydroquinate synthase: Trad_1327, Trad_1873.
(3) 3-Dehydroquinate <=> 3-Dehydroshikimate. 3-Dehydroquinate <=> 3-Dehydroshikimate + H2O (R03084, EC 4.2.1.10). Catalysed by 3-dehydroquinate dehydratase II: Trad_1326.
(4) 3-Dehydroshikimate <=> Shikimate. Reaction R02413. No gene is listed for this step.
(5) Shikimate => Shikimate 3-phosphate. ATP + Shikimate <=> ADP + Shikimate 3-phosphate (R02412, EC 2.7.1.71). Catalysed by shikimate kinase: Trad_1328.
(6) Shikimate 3-phosphate <=> 5-O-(1-Carboxyvinyl)-3-phosphoshikimate. Phosphoenolpyruvate + Shikimate 3-phosphate <=> Orthophosphate + 5-O-(1-Carboxyvinyl)-3-phosphoshikimate (R03460, EC 2.5.1.19). Catalysed by 3-phosphoshikimate 1-carboxyvinyltransferase: Trad_0783.
(7) 5-O-(1-Carboxyvinyl)-3-phosphoshikimate => Chorismate. 5-O-(1-Carboxyvinyl)-3-phosphoshikimate <=> Chorismate + Orthophosphate (R01714, EC 4.2.3.5). Catalysed by chorismate synthase: Trad_1329.

## Phenylalanine biosynthesis, chorismate => phenylpyruvate => phenylalanine (module M00024, partly present)
(1) Chorismate <=> Prephenate (R01715, EC 5.4.99.5). Catalysed by chorismate mutase: Trad_1724; 3-deoxy-7-phosphoheptulonate synthase / chorismate mutase: Trad_1938.
(2) Prephenate => Phenylpyruvate. Prephenate <=> Phenylpyruvate + H2O + CO2 (R01373, EC 4.2.1.51). Catalysed by prephenate dehydratase: Trad_0488.
(3) Phenylpyruvate <=> L-Phenylalanine. L-Phenylalanine + 2-Oxoglutarate <=> Phenylpyruvate + L-Glutamate (R00694, EC 2.6.1.1, 2.6.1.9). Catalysed by aspartate aminotransferase: Trad_2971; histidinol-phosphate aminotransferase: Trad_0378, Trad_0439.

## Tyrosine biosynthesis, chorismate => HPP => tyrosine (module M00025, partly present)
(1) Chorismate <=> Prephenate. Reaction R01715 (Trad_1724, Trad_1938), as in step 1 of module M00024.
(2) Prephenate <=> 3-(4-Hydroxyphenyl)pyruvate. Prephenate + NAD+ <=> 3-(4-Hydroxyphenyl)pyruvate + CO2 + NADH + H+ (R01728, EC 1.3.1.12). Catalysed by prephenate dehydrogenase: Trad_2766.
(3) 3-(4-Hydroxyphenyl)pyruvate <=> L-Tyrosine. L-Tyrosine + 2-Oxoglutarate <=> 3-(4-Hydroxyphenyl)pyruvate + L-Glutamate (R00734, EC 2.6.1.1, 2.6.1.9). Catalysed by aspartate aminotransferase: Trad_2971; histidinol-phosphate aminotransferase: Trad_0378, Trad_0439.

## Further reactions
* L-Arogenate => L-Phenylalanine. L-Arogenate <=> L-Phenylalanine + H2O + CO2 (R00691, EC 4.2.1.51). Catalysed by prephenate dehydratase: Trad_0488.
* Indoleglycerol phosphate <=> Indole. Indoleglycerol phosphate <=> Indole + D-Glyceraldehyde 3-phosphate (R02340, EC 4.2.1.20). Catalysed by tryptophan synthase alpha chain: Trad_2330; tryptophan synthase beta chain: Trad_2329.
* Indole => L-Tryptophan. L-Serine + Indole <=> L-Tryptophan + H2O (R00674, EC 4.2.1.20). Catalysed by tryptophan synthase alpha chain: Trad_2330; tryptophan synthase beta chain: Trad_2329.

## Modules complete in this genome
* Tryptophan biosynthesis, chorismate => tryptophan (M00023)
